One subsystem of Lactobacillus amylotrophicus DSM 20534 (Tjmoutinho/Lactobacillus), a genome-scale metabolic model of Amylolactobacillus amylotrophicus DSM 20534: 9 reactions and 9 genes.
The model file names no subsystems; reactions are grouped by the subsystem or pathway that their identifiers have in BiGG, VMH, KEGG or MetaCyc, so a group may be only a fragment of its pathway.

1. UDPglucose 4-epimerase, EC 5.1.3.2
   UDP-glucose <=> UDP-galactose  (cytosol)
   Genes: 1423722_._3_._peg_._1588

2. UTP:alpha-D-galactose-1-phosphate uridylyltransferase, EC 2.7.7.10
   UTP + D-Galactose 1-phosphate <=> PPi + UDP-galactose  (cytosol)
   Genes: 1423722_._3_._peg_._1587

3. Lactose 6-phosphate 6-phosphogalactohydrolase, EC 3.2.1.85
   H2O + Lactose-6-phosphate => beta-D-Glucose + 6-Phospho-D-galactose  (cytosol)
   Genes: 1423722_._3_._peg_._1086

4. D-Galactose 6-phosphate ketol-isomerase, EC 5.3.1.26
   6-Phospho-D-galactose <=> D-Tagatose 6-phosphate  (cytosol)
   Genes: 1423722_._3_._peg_._957 or 1423722_._3_._peg_._958

5. UTP:D-Tagatose 6-phosphate 1-phosphotransferase, EC 2.7.1.11
   UTP + D-Tagatose 6-phosphate <=> UDP + H+ + D-Tagatose 1,6-biphosphate  (cytosol)
   Genes: 1423722_._3_._peg_._1489

6. CTP:D-Tagatose 6-phosphate 1-phosphotransferase, EC 2.7.1.11
   CTP + D-Tagatose 6-phosphate <=> H+ + CDP + D-Tagatose 1,6-biphosphate  (cytosol)
   Genes: 1423722_._3_._peg_._1489

7. ATP:D-tagatose-6-phosphate 1-phosphotransferase, EC 2.7.1.11, 2.7.1.144, 2.7.1.56
   ATP + D-Tagatose 6-phosphate <=> ADP + H+ + D-Tagatose 1,6-biphosphate  (cytosol)
   Genes: 1423722_._3_._peg_._1125 or 1423722_._3_._peg_._262 or 1423722_._3_._peg_._1489

8. ITP:D-Tagatose 6-phosphate 1-phosphotransferase, EC 2.7.1.11
   ITP + D-Tagatose 6-phosphate <=> H+ + IDP + D-Tagatose 1,6-biphosphate  (cytosol)
   Genes: 1423722_._3_._peg_._1489

9. D-tagatose 1,6-bisphosphate D-glyceraldehyde-3-phosphate-lyase (glycerone-phosphate-forming), EC 4.1.2.40
   D-Tagatose 1,6-biphosphate <=> Glycerone-phosphate + Glyceraldehyde3-phosphate  (cytosol)
   Genes: 1423722_._3_._peg_._893

Genes: 1423722_._3_._peg_._1489, 1423722_._3_._peg_._1125, 1423722_._3_._peg_._262, 1423722_._3_._peg_._1588, 1423722_._3_._peg_._893, 1423722_._3_._peg_._957, 1423722_._3_._peg_._958, 1423722_._3_._peg_._1587, 1423722_._3_._peg_._1086

Subsystem: Galactose metabolism